Organism: Hahella chejuensis KCTC 2396, genome GCF_000012985.1 (Gammaproteobacteria); 20 of 24 orthologous groups of one pathway present.

- CysG, Uroporphyrinogen-III C-methyltransferase (COG0007; EC 2.1.1.107): HCH_RS11110 (WP_011396326.1, 469 aa)
  uroporphyrinogen III + 2 S-adenosyl-L-methionine = precorrin-2 + 2 S-adenosyl-L-homocysteine + H(+)
- CobF, Precorrin-2 methylase (COG2243; EC 2.1.1.130): HCH_RS29225 (WP_011400169.1, 240 aa)
  precorrin-2 + S-adenosyl-L-methionine = precorrin-3A + S-adenosyl-L-homocysteine + H(+)
- CobJ, Precorrin-3B methylase (COG1010; EC 2.1.1.131): HCH_RS29235 (WP_011400171.1, 269 aa)
  precorrin-3B + S-adenosyl-L-methionine = precorrin-4 + S-adenosyl-L-homocysteine + 3 H(+)
- CobM, Precorrin-4 methylase (COG2875; EC 2.1.1.133;EC 2.1.1.271): HCH_RS29240 (WP_011400172.1, 264 aa)
  precorrin-4 + S-adenosyl-L-methionine = precorrin-5 + S-adenosyl-L-homocysteine; Co-precorrin-4 + S-adenosyl-L-methionine = Co-precorrin-5A + S-adenosyl-L-homocysteine + H(+)
- CobK, Precorrin-6x reductase (COG2099; EC 1.3.1.54): HCH_RS29205 (WP_011400165.1, 290 aa)
  precorrin-6B + NADP(+) = precorrin-6A + NADPH + 2 H(+)
- CobL, Precorrin-6B methylase 1 (COG2241; EC 2.1.1.132): HCH_RS29220 (WP_011400168.1, 423 aa)
  precorrin-6B + 2 S-adenosyl-L-methionine = precorrin-8X + 2 S-adenosyl-L-homocysteine + CO2 + 3 H(+)
- CobL, Precorrin-6B methylase 2 (COG2242; EC 2.1.1.132): HCH_RS29220 (WP_011400168.1, 423 aa)
  precorrin-6B + 2 S-adenosyl-L-methionine = precorrin-8X + 2 S-adenosyl-L-homocysteine + CO2 + 3 H(+)
- CobH, Precorrin-8X methylmutase CbiC/CobH (COG2082; EC 5.4.99.61): HCH_RS29215 (WP_011400167.1, 213 aa)
  precorrin-8X + 3 H(+) = hydrogenobyrinate
- CobB, Cobyrinic acid a,c-diamide synthase (COG1797; EC 6.3.5.9;EC6.3.5.11): HCH_RS29195 (WP_011400163.1, 434 aa)
  hydrogenobyrinate + 2 L-glutamine + 2 ATP + 2 H2O = hydrogenobyrinate a,c-diamide + 2 L-glutamate + 2 ADP + 2 phosphate + 2 H(+); cob(II)yrinate + 2 L-glutamine + 2 ATP + 2 H2O = cob(II)yrinate a,c diamide + 2 L-glutamate + 2 ADP + 2 phosphate + 2 H(+)
- CobN, Cobalamin biosynthesis protein CobN, Mg-chelatase (COG1429; EC 6.6.1.2): HCH_RS29345 (WP_011400197.1, 1271 aa)
  hydrogenobyrinate a,c-diamide + Co(2+) + ATP + H2O = cob(II)yrinate a,c diamide + ADP + phosphate + 5 H(+)
- BtuR, ATP:corrinoid adenosyltransferase (COG2109; EC 2.5.1.17): HCH_RS29190 (WP_011400162.1, 199 aa)
  (1) 2 cob(II)alamin + reduced [electron-transfer flavoprotein] + 2 ATP = 2 adenosylcob(III)alamin + 2 triphosphate + oxidized [electron-transfer flavoprotein] + 3 H(+). (2) 2 cob(II)yrinate a,c diamide + reduced [electron-transfer flavoprotein] + 2 ATP = 2 adenosylcob(III)yrinate a,c-diamide + 2 triphosphate + oxidized [electron-transfer flavoprotein] + 3 H(+)
- PduO, Cob(II)alamin adenosyltransferase (COG2096; EC 2.5.1.17): HCH_RS08730 (WP_011395830.1, 185 aa)
  (1) 2 cob(II)alamin + reduced [electron-transfer flavoprotein] + 2 ATP = 2 adenosylcob(III)alamin + 2 triphosphate + oxidized [electron-transfer flavoprotein] + 3 H(+). (2) 2 cob(II)yrinate a,c diamide + reduced [electron-transfer flavoprotein] + 2 ATP = 2 adenosylcob(III)yrinate a,c-diamide + 2 triphosphate + oxidized [electron-transfer flavoprotein] + 3 H(+)
- CobQ, Cobyric acid synthase (COG1492; EC 6.3.5.10): HCH_RS04365 (WP_011394925.1, 496 aa)
  adenosylcob(III)yrinate a,c-diamide + 4 L-glutamine + 4 ATP + 4 H2O = adenosylcob(III)yrate + 4 L-glutamate + 4 ADP + 4 phosphate + 4 H(+)
- CbiB, Cobalamin biosynthesis protein CobD/CbiB (COG1270; EC 6.3.1.10): HCH_RS29170 (WP_041599011.1, 314 aa)
  (1) (R)-1-aminopropan-2-yl phosphate + adenosylcob(III)yrate + ATP = adenosylcob(III)inamide phosphate + ADP + phosphate + H(+). (2) (R)-1-aminopropan-2-ol + adenosylcob(III)yrate + ATP = adenosylcob(III)inamide + ADP + phosphate + H(+)
- CobU, Adenosyl cobinamide kinase/adenosyl cobinamide phosphate guanylyltransferase (COG2087; EC 2.7.7.62;EC 2.7.1.156): HCH_RS04370 (WP_011394926.1, 175 aa)
  adenosylcob(III)inamide phosphate + GTP + H(+) = adenosylcob(III)inamide-GDP + diphosphate; (1) adenosylcob(III)inamide + GTP = adenosylcob(III)inamide phosphate + GDP + H(+). (2) adenosylcob(III)inamide + ATP = adenosylcob(III)inamide phosphate + ADP + H(+)
- CobS, Cobalamin synthase CobS (adenosylcobinamide-GDP ribazoletransferase) (COG0368; EC 2.7.8.26): HCH_RS04380 (WP_011394928.1, 288 aa)
  (1) alpha-ribazole + adenosylcob(III)inamide-GDP = adenosylcob(III)alamin + GMP + H(+). (2) alpha-ribazole 5'-phosphate + adenosylcob(III)inamide-GDP = adenosylcob(III)alamin 5'-phosphate + GMP + H(+)
- SirB, Sirohydrochlorin ferrochelatase (COG2138; EC 4.99.1.3): HCH_RS21390 (WP_041599820.1, 124 aa), HCH_RS29210 (WP_011400166.1, 333 aa)
  (1) Co-sirohydrochlorin + 2 H(+) = sirohydrochlorin + Co(2+). (2) Co-precorrin-2 + 3 H(+) = precorrin-2 + Co(2+)
- CbiG, Cobalt-precorrin 5A hydrolase (COG2073; EC 3.7.1.12): HCH_RS29230 (WP_011400170.1, 258 aa)
  Co-precorrin-5A + H2O = Co-precorrin-5B + acetaldehyde + H(+)
- CbiD, Cobalt-precorrin-5B methyltransferase (COG1903; EC 2.1.1.195): HCH_RS29200 (WP_011400164.1, 366 aa)
  Co-precorrin-5B + S-adenosyl-L-methionine = Co-precorrin-6A + S-adenosyl-L-homocysteine
- CobT, NaMN:DMB phosphoribosyltransferase (COG2038; EC 2.4.2.21): HCH_RS04375 (WP_011394927.1, 348 aa)
  5,6-dimethylbenzimidazole + nicotinate beta-D-ribonucleotide = alpha-ribazole 5'-phosphate + nicotinate + H(+)
Not found in this genome: CobT2 (COG4547), CobY (COG2266), CbiK (COG4822), CbiZ (COG1865)

Pathway or system: Cobalamine/B12 biosynthesis.
